# Glycosaminoglycan biosynthesis - heparan sulfate / heparin - Thunnus thynnus (Atlantic bluefin tuna)
KEGG pathway tty00534
Organism: Thunnus thynnus (Atlantic bluefin tuna) (Eukaryotes > Animals > Fishes > other Teleostei)
Projected from a reference pathway through KEGG orthologs, so not all of it need apply to this organism.
Class: Metabolism > Glycan biosynthesis and metabolism

## Glycosaminoglycan biosynthesis, heparan sulfate backbone (module M00059, complete in this genome)
(1) (Gal)2 (GlcA)1 (Xyl)1 (Ser)1 => (Gal)2 (GlcA)1 (GlcNAc)1 (Xyl)1 (Ser)1. UDP-N-acetyl-D-glucosamine + G00157 <=> UDP + G00162 (R05930, EC 2.4.1.223). Catalysed by alpha-1,4-N-acetylglucosaminyltransferase EXTL2: extl2 (137194162).
(2) (Gal)2 (GlcA)1 (GlcNAc)1 (Xyl)1 (Ser)1 => (Gal)2 (GlcA)2 (GlcNAc)1 (Xyl)1 (Ser)1. UDP-D-glucuronate + G00162 <=> UDP + G00163 (R05935, EC 2.4.1.225). Catalysed by glucuronyl/N-acetylglucosaminyl transferase EXT1: 137191784, 137198667; glucuronyl/N-acetylglucosaminyl transferase EXT2: ext2 (137181908).
(3) (Gal)2 (GlcA)2 (GlcNAc)1 (Xyl)1 (Ser)1 => (Gal)2 (GlcA)2 (GlcNAc)2 (Xyl)1 (Ser)1. Reaction R05936. No gene is listed for this step.

## Glycosaminoglycan biosynthesis, linkage tetrasaccharide (module M00057, partly present)
(1) [Protein]-L-serine => (Xyl)1 (Ser)1. UDP-D-xylose + [Protein]-L-serine <=> UDP + G00154 (R05925, EC 2.4.2.26). Catalysed by protein xylosyltransferase: xylt1 (137178671), xylt2 (137201089), 137201257.
(2) (Xyl)1 (Ser)1 => (Gal)1 (Xyl)1 (Ser)1. UDP-D-galactose + G00154 <=> UDP + G00155 (R05926, EC 2.4.1.133). Catalysed by xylosylprotein 4-beta-galactosyltransferase: b4galt7 (137188623).
(3) (Gal)1 (Xyl)1 (Ser)1 => (Gal)2 (Xyl)1 (Ser)1. Reaction R05927. No gene is listed for this step.
(4) (Gal)2 (Xyl)1 (Ser)1 => (Gal)2 (GlcA)1 (Xyl)1 (Ser)1. UDP-D-glucuronate + G00156 <=> UDP + G00157 (R05928, EC 2.4.1.135). Catalysed by galactosylgalactosylxylosylprotein 3-beta-glucuronosyltransferase 3: b3gat3 (137174389).

## Further reactions
- G00164 + UDP-D-glucuronate <=> G00165 + UDP (R10138, EC 2.4.1.225). Catalysed by glucuronyl/N-acetylglucosaminyl transferase EXT1: 137191784, 137198667; glucuronyl/N-acetylglucosaminyl transferase EXT2: ext2.
- G00165 + UDP-N-acetyl-D-glucosamine <=> G13062 + UDP (R10139, EC 2.4.1.224). Catalysed by glucuronyl/N-acetylglucosaminyl transferase EXT1: 137191784, 137198667; glucuronyl/N-acetylglucosaminyl transferase EXT2: ext2.

## Other genes on the map
- glceb (137178275): heparosan-N-sulfate-glucuronate 5-epimerase [K01793; EC 5.1.3.17]
- 137189314: heparan sulfate N-deacetylase/N-sulfotransferase NDST1 [K02576; EC 3.5.1.-, 2.8.2.8]
- ndst2a (137196565): heparan sulfate N-deacetylase/N-sulfotransferase NDST2 [K02577; EC 3.5.1.-, 2.8.2.8]
- ndst3 (137179760): heparan sulfate N-deacetylase/N-sulfotransferase NDST4 [K02579; EC 3.5.1.-, 2.8.2.8]
- 137172210: [heparan sulfate]-glucosamine 3-sulfotransferase 2 [K07808; EC 2.8.2.29]
- hs3st2 (137201181): [heparan sulfate]-glucosamine 3-sulfotransferase 2 [K07808; EC 2.8.2.29]
- hs3st3b1a (137168069): [heparan sulfate]-glucosamine 3-sulfotransferase 3 [K07809; EC 2.8.2.30]
- hs3st3b1b (137171535): [heparan sulfate]-glucosamine 3-sulfotransferase 3 [K07809; EC 2.8.2.30]
- 137172205: [heparan sulfate]-glucosamine 3-sulfotransferase 3 [K07809; EC 2.8.2.30]
- hs3st3l (137172326): [heparan sulfate]-glucosamine 3-sulfotransferase 3 [K07809; EC 2.8.2.30]
- hs6st2 (137189570): heparan sulfate 6-O-sulfotransferase HS6ST2 [K08102; EC 2.8.2.-]
- 137177140: heparan sulfate 6-O-sulfotransferase HS6ST3 [K08103; EC 2.8.2.-]
- hs6st3b (137192733): heparan sulfate 6-O-sulfotransferase HS6ST3 [K08103; EC 2.8.2.-]
- 137169538: [heparan sulfate]-glucosamine 3-sulfotransferase 5 [K08104; EC 2.8.2.23]

## Modules complete in this genome
- Glycosaminoglycan biosynthesis, heparan sulfate backbone (M00059)
